Pathway: Purine metabolism - Sinorhizobium sp. CCBAU 05631
KEGG pathway sino00230
Organism: Sinorhizobium sp. CCBAU 05631 (Prokaryotes > Bacteria > Alphaproteobacteria > Sinorhizobium)
Projected from a reference pathway through KEGG orthologs, so not all of it need apply to this organism.
Class: Metabolism > Nucleotide metabolism

[De novo purine biosynthesis, PRPP + glutamine => IMP (module M00048, complete in this genome)]
Step 1: 5-Phospho-alpha-D-ribose 1-diphosphate + L-Glutamine => 5-Phosphoribosylamine. 5-Phosphoribosylamine + Diphosphate + L-Glutamate <=> L-Glutamine + 5-Phospho-alpha-D-ribose 1-diphosphate + H2O (R01072, EC 2.4.2.14). Catalysed by amidophosphoribosyltransferase: SS05631_c08570.
Step 2: 5-Phosphoribosylamine => 5'-Phosphoribosylglycinamide. ATP + 5-Phosphoribosylamine + Glycine <=> ADP + Orthophosphate + 5'-Phosphoribosylglycinamide (R04144, EC 6.3.4.13). Catalysed by phosphoribosylamine---glycine ligase: SS05631_c05650.
Step 3: 5'-Phosphoribosylglycinamide => 5'-Phosphoribosyl-N-formylglycinamide. 10-Formyltetrahydrofolate + 5'-Phosphoribosylglycinamide <=> Tetrahydrofolate + 5'-Phosphoribosyl-N-formylglycinamide (R04325, EC 2.1.2.2). Catalysed by phosphoribosylglycinamide formyltransferase 1: SS05631_c09150.
Step 4: 5'-Phosphoribosyl-N-formylglycinamide => 2-(Formamido)-N1-(5'-phosphoribosyl)acetamidine. ATP + 5'-Phosphoribosyl-N-formylglycinamide + L-Glutamine + H2O <=> ADP + Orthophosphate + 2-(Formamido)-N1-(5'-phosphoribosyl)acetamidine + L-Glutamate (R04463, EC 6.3.5.3). Catalysed by phosphoribosylformylglycinamidine synthase subunit PurS: SS05631_c17810; phosphoribosylformylglycinamidine synthase subunit PurQ / glutaminase: SS05631_c17820; phosphoribosylformylglycinamidine synthase subunit PurL: SS05631_c17880.
Step 5: 2-(Formamido)-N1-(5'-phosphoribosyl)acetamidine => Aminoimidazole ribotide. ATP + 2-(Formamido)-N1-(5'-phosphoribosyl)acetamidine <=> ADP + Orthophosphate + Aminoimidazole ribotide (R04208, EC 6.3.3.1). Catalysed by phosphoribosylformylglycinamidine cyclo-ligase: SS05631_c09160.
Step 6: Aminoimidazole ribotide => 5-Carboxyamino-1-(5-phospho-D-ribosyl)imidazole. ATP + Aminoimidazole ribotide + HCO3- <=> ADP + Orthophosphate + 5-Carboxyamino-1-(5-phospho-D-ribosyl)imidazole (R07404, EC 6.3.4.18). Catalysed by 5-(carboxyamino)imidazole ribonucleotide synthase: SS05631_c32410.
Step 7: 5-Carboxyamino-1-(5-phospho-D-ribosyl)imidazole <=> 1-(5-Phospho-D-ribosyl)-5-amino-4-imidazolecarboxylate (R07405, EC 5.4.99.18). Catalysed by 5-(carboxyamino)imidazole ribonucleotide mutase: SS05631_c32400.
Step 8: 1-(5-Phospho-D-ribosyl)-5-amino-4-imidazolecarboxylate <=> 1-(5'-Phosphoribosyl)-5-amino-4-(N-succinocarboxamide)-imidazole. ATP + 1-(5-Phospho-D-ribosyl)-5-amino-4-imidazolecarboxylate + L-Aspartate <=> ADP + Orthophosphate + 1-(5'-Phosphoribosyl)-5-amino-4-(N-succinocarboxamide)-imidazole (R04591, EC 6.3.2.6). Catalysed by phosphoribosylaminoimidazole-succinocarboxamide synthase: SS05631_c17800.
Step 9: 1-(5'-Phosphoribosyl)-5-amino-4-(N-succinocarboxamide)-imidazole <=> 1-(5'-Phosphoribosyl)-5-amino-4-imidazolecarboxamide. 1-(5'-Phosphoribosyl)-5-amino-4-(N-succinocarboxamide)-imidazole <=> Fumarate + 1-(5'-Phosphoribosyl)-5-amino-4-imidazolecarboxamide (R04559, EC 4.3.2.2). Catalysed by adenylosuccinate lyase: SS05631_c15910.
Step 10: 1-(5'-Phosphoribosyl)-5-amino-4-imidazolecarboxamide => 1-(5'-Phosphoribosyl)-5-formamido-4-imidazolecarboxamide. 10-Formyltetrahydrofolate + 1-(5'-Phosphoribosyl)-5-amino-4-imidazolecarboxamide <=> Tetrahydrofolate + 1-(5'-Phosphoribosyl)-5-formamido-4-imidazolecarboxamide (R04560, EC 2.1.2.3). Catalysed by phosphoribosylaminoimidazolecarboxamide formyltransferase / IMP cyclohydrolase: SS05631_c37450.
Step 11: 1-(5'-Phosphoribosyl)-5-formamido-4-imidazolecarboxamide <=> IMP. IMP + H2O <=> 1-(5'-Phosphoribosyl)-5-formamido-4-imidazolecarboxamide (R01127, EC 3.5.4.10). Catalysed by phosphoribosylaminoimidazolecarboxamide formyltransferase / IMP cyclohydrolase: SS05631_c37450.

[Adenine ribonucleotide degradation, AMP => Urate (module M00958, complete in this genome)]
Step 1: AMP => IMP. Reaction R00181. No gene is listed for this step.
Step 2: IMP => Inosine. IMP + H2O <=> Inosine + Orthophosphate (R01126, EC 3.1.3.5). Catalysed by 5'/3'-nucleotidase: SS05631_c13170; 5'-nucleotidase / UDP-sugar diphosphatase: SS05631_c32590.
Step 3: From the substrate of step 1: AMP => Adenosine. AMP + H2O <=> Adenosine + Orthophosphate (R00183, EC 3.1.3.5). Catalysed by 5'/3'-nucleotidase: SS05631_c13170; 5'-nucleotidase / UDP-sugar diphosphatase: SS05631_c32590.
Step 4: Adenosine => Inosine. Adenosine + H2O <=> Inosine + Ammonia (R01560, EC 3.5.4.4). Catalysed by adenosine deaminase: SS05631_c38910; purine-nucleoside/S-methyl-5'-thioadenosine phosphorylase / adenosine deaminase: SS05631_c24140.
Step 5: Inosine <=> Hypoxanthine. Inosine + Orthophosphate <=> Hypoxanthine + alpha-D-Ribose 1-phosphate (R01863, EC 2.4.2.1). Catalysed by purine-nucleoside phosphorylase: SS05631_c38870; purine-nucleoside/S-methyl-5'-thioadenosine phosphorylase / adenosine deaminase: SS05631_c24140.
Step 6: Hypoxanthine => Xanthine. Hypoxanthine + NAD+ + H2O <=> Xanthine + NADH + H+ (R01768, EC 1.17.1.4). Catalysed by xanthine dehydrogenase YagR molybdenum-binding subunit: SS05631_c09520; xanthine dehydrogenase YagS FAD-binding subunit: SS05631_c09530; xanthine dehydrogenase small subunit: SS05631_b59060, SS05631_c24880; xanthine dehydrogenase large subunit: SS05631_b59050, SS05631_c24890; xanthine dehydrogenase YagT iron-sulfur-binding subunit: SS05631_c09540.
Step 7: Xanthine => Urate. Xanthine + NAD+ + H2O <=> Urate + NADH + H+ (R02103, EC 1.17.1.4). Catalysed by xanthine dehydrogenase YagR molybdenum-binding subunit: SS05631_c09520; xanthine dehydrogenase YagS FAD-binding subunit: SS05631_c09530; xanthine dehydrogenase small subunit: SS05631_b59060, SS05631_c24880; xanthine dehydrogenase large subunit: SS05631_b59050, SS05631_c24890; xanthine dehydrogenase YagT iron-sulfur-binding subunit: SS05631_c09540.

[Guanine ribonucleotide biosynthesis, IMP => GDP,GTP (module M00050, complete in this genome)]
Step 1: IMP => Xanthosine 5'-phosphate. IMP + NAD+ + H2O <=> Xanthosine 5'-phosphate + NADH + H+ (R01130, EC 1.1.1.205). Catalysed by IMP dehydrogenase: SS05631_c04630.
Step 2: Xanthosine 5'-phosphate => GMP. ATP + Xanthosine 5'-phosphate + Ammonia <=> AMP + Diphosphate + GMP (R01230, EC 6.3.5.2). Catalysed by GMP synthase (glutamine-hydrolysing): SS05631_c40920, SS05631_c35210. Alternatively: ATP + Xanthosine 5'-phosphate + L-Glutamine + H2O <=> AMP + Diphosphate + GMP + L-Glutamate (R01231, EC 6.3.5.2). Catalysed by GMP synthase (glutamine-hydrolysing): SS05631_c40920, SS05631_c35210.
Step 3: GMP <=> GDP. ATP + GMP <=> ADP + GDP (R00332, EC 2.7.4.8). Catalysed by guanylate kinase: SS05631_c08780.
Step 4: GDP <=> GTP. ATP + GDP <=> ADP + GTP (R00330, EC 2.7.4.6). Catalysed by nucleoside-diphosphate kinase: SS05631_c08950.

[Adenine ribonucleotide biosynthesis, IMP => ADP,ATP (module M00049, complete in this genome)]
Step 1: IMP => N6-(1,2-Dicarboxyethyl)-AMP. GTP + IMP + L-Aspartate <=> GDP + Orthophosphate + N6-(1,2-Dicarboxyethyl)-AMP (R01135, EC 6.3.4.4). Catalysed by adenylosuccinate synthase: SS05631_c31720.
Step 2: N6-(1,2-Dicarboxyethyl)-AMP => AMP. N6-(1,2-Dicarboxyethyl)-AMP <=> Fumarate + AMP (R01083, EC 4.3.2.2). Catalysed by adenylosuccinate lyase: SS05631_c15910.
Step 3: AMP <=> ADP. ATP + AMP <=> 2 ADP (R00127, EC 2.7.4.3). Catalysed by adenylate kinase: SS05631_c11490.
Step 4: ADP <=> ATP. ATP + NDP <=> ADP + Nucleoside triphosphate (R00331, EC 2.7.4.6). Catalysed by nucleoside-diphosphate kinase: SS05631_c08950.

[Guanine ribonucleotide degradation, GMP => Urate (module M00959, complete in this genome)]
Step 1: GMP => Guanosine. GMP + H2O <=> Guanosine + Orthophosphate (R01227, EC 3.1.3.5). Catalysed by 5'/3'-nucleotidase: SS05631_c13170; 5'-nucleotidase / UDP-sugar diphosphatase: SS05631_c32590.
Step 2: Guanosine <=> Guanine. Guanosine + Orthophosphate <=> Guanine + alpha-D-Ribose 1-phosphate (R02147, EC 2.4.2.1). Catalysed by purine-nucleoside phosphorylase: SS05631_c38870; purine-nucleoside/S-methyl-5'-thioadenosine phosphorylase / adenosine deaminase: SS05631_c24140.
Step 3: Guanine => Xanthine. Guanine + H2O <=> Xanthine + Ammonia (R01676, EC 3.5.4.3). Catalysed by guanine deaminase: SS05631_b58980, SS05631_c24930.
Step 4: Xanthine => Urate. Reaction R02103 (SS05631_c09520, SS05631_c09530, SS05631_b59060, SS05631_c24880, SS05631_b59050, SS05631_c24890, SS05631_c09540), as in step 7 of module M00958.

[Deoxyribonucleotide biosynthesis, ADP/GDP/CDP/UDP => dATP/dGTP/dCTP/dUTP (module M00053, partly present)]
Step 1: ADP => dADP. dADP + Thioredoxin disulfide + H2O <=> Thioredoxin + ADP (R02017, EC 1.17.4.1). Catalysed by ribonucleoside-diphosphate reductase alpha chain: SS05631_c17160.
Step 2: dADP <=> dATP. ATP + dADP <=> ADP + dATP (R01137, EC 2.7.4.6). Catalysed by nucleoside-diphosphate kinase: SS05631_c08950.
Step 3: New starting compound: GDP => dGDP. dGDP + Thioredoxin disulfide + H2O <=> GDP + Thioredoxin (R02019, EC 1.17.4.1). Catalysed by ribonucleoside-diphosphate reductase alpha chain: SS05631_c17160.
Step 4: dGDP <=> dGTP. ATP + dGDP <=> ADP + dGTP (R01857, EC 2.7.4.6). Catalysed by nucleoside-diphosphate kinase: SS05631_c08950.
Step 5: New starting compound: CDP => dCDP. dCDP + Thioredoxin disulfide + H2O <=> Thioredoxin + CDP (R02024, EC 1.17.4.1). Catalysed by ribonucleoside-diphosphate reductase alpha chain: SS05631_c17160.
Step 6: dCDP => dCTP. ATP + dCDP <=> ADP + dCTP (R02326, EC 2.7.4.6). Catalysed by nucleoside-diphosphate kinase: SS05631_c08950.
Step 7: New starting compound: UDP => dUDP. dUDP + Thioredoxin disulfide + H2O <=> Thioredoxin + UDP (R02018, EC 1.17.4.1). Catalysed by ribonucleoside-diphosphate reductase alpha chain: SS05631_c17160.
Step 8: dUDP => dUTP. ATP + dUDP <=> ADP + dUTP (R02331, EC 2.7.4.6). Catalysed by nucleoside-diphosphate kinase: SS05631_c08950.

[Purine degradation, xanthine => urea (module M00546, partly present)]
Step 1: Xanthine => Urate. Reaction R02103 (SS05631_c09520, SS05631_c09530, SS05631_b59060, SS05631_c24880, SS05631_b59050, SS05631_c24890, SS05631_c09540), as in step 7 of module M00958.
Step 2: Urate => 5-Hydroxyisourate. Reaction R02106 or R09514. No gene is listed for this step.
Step 3: 5-Hydroxyisourate => 5-Hydroxy-2-oxo-4-ureido-2,5-dihydro-1H-imidazole-5-carboxylate. 5-Hydroxyisourate + H2O <=> 5-Hydroxy-2-oxo-4-ureido-2,5-dihydro-1H-imidazole-5-carboxylate (R06601, EC 3.5.2.17). Catalysed by 5-hydroxyisourate hydrolase: SS05631_b59070, SS05631_c24950.
Step 4: 5-Hydroxy-2-oxo-4-ureido-2,5-dihydro-1H-imidazole-5-carboxylate => (S)-Allantoin. 5-Hydroxy-2-oxo-4-ureido-2,5-dihydro-1H-imidazole-5-carboxylate <=> (S)-Allantoin + CO2 (R06604, EC 4.1.1.97). Catalysed by 2-oxo-4-hydroxy-4-carboxy-5-ureidoimidazoline decarboxylase: SS05631_c24970.
Step 5: (S)-Allantoin <=> Allantoate. (S)-Allantoin + H2O <=> Allantoate (R02425, EC 3.5.2.5). Catalysed by allantoinase: SS05631_c24980, SS05631_b59090.
Step 6: Allantoate <=> Urea. Reaction R02422. No gene is listed for this step.

[Further reactions]
- D-Ribose 5-phosphate => 5-Phospho-alpha-D-ribose 1-diphosphate. ATP + D-Ribose 5-phosphate <=> AMP + 5-Phospho-alpha-D-ribose 1-diphosphate (R01049, EC 2.7.6.1). Catalysed by ribose-phosphate pyrophosphokinase: SS05631_c24180.
- 1-(5'-Phosphoribosyl)-5-amino-4-imidazolecarboxamide <=> 5-Amino-4-imidazolecarboxyamide. 1-(5'-Phosphoribosyl)-5-amino-4-imidazolecarboxamide + Diphosphate <=> 5-Amino-4-imidazolecarboxyamide + 5-Phospho-alpha-D-ribose 1-diphosphate (R04378, EC 2.4.2.7). Catalysed by adenine phosphoribosyltransferase: SS05631_c24310.
- AMP => Adenine. AMP + H2O <=> Adenine + D-Ribose 5-phosphate (R00182, EC 3.2.2.4). Catalysed by AMP nucleosidase: SS05631_c07810.
- Adenine => Hypoxanthine. Adenine + H2O <=> Hypoxanthine + Ammonia (R01244, EC 3.5.4.2). Catalysed by adenine deaminase: SS05631_c24740.
- Hypoxanthine => IMP. IMP + Diphosphate <=> Hypoxanthine + 5-Phospho-alpha-D-ribose 1-diphosphate (R01132, EC 2.4.2.8). Catalysed by hypoxanthine phosphoribosyltransferase: SS05631_c30630.
- Adenine <=> Deoxyadenosine. Deoxyadenosine + Orthophosphate <=> Adenine + 2-Deoxy-D-ribose 1-phosphate (R02557, EC 2.4.2.1). Catalysed by purine-nucleoside phosphorylase: SS05631_c38870.
- dAMP <=> dADP. ATP + dAMP <=> ADP + dADP (R01547, EC 2.7.4.3). Catalysed by adenylate kinase: SS05631_c11490.
- dAMP <=> Deoxyadenosine. dAMP + H2O <=> Deoxyadenosine + Orthophosphate (R02088, EC 3.1.3.5, 3.1.3.89). Catalysed by 5'/3'-nucleotidase: SS05631_c13170; 5'-nucleotidase: SS05631_c15120, SS05631_c08340; 5'-nucleotidase / UDP-sugar diphosphatase: SS05631_c32590.
- Deoxyadenosine => Deoxyinosine. Deoxyadenosine + H2O <=> Deoxyinosine + Ammonia (R02556, EC 3.5.4.4). Catalysed by adenosine deaminase: SS05631_c38910.
- Deoxyinosine <=> Hypoxanthine. Deoxyinosine + Orthophosphate <=> Hypoxanthine + 2-Deoxy-D-ribose 1-phosphate (R02748, EC 2.4.2.1). Catalysed by purine-nucleoside phosphorylase: SS05631_c38870.
- AMP <=> Adenine. AMP + Diphosphate <=> Adenine + 5-Phospho-alpha-D-ribose 1-diphosphate (R00190, EC 2.4.2.7). Catalysed by adenine phosphoribosyltransferase: SS05631_c24310.
- Adenosine <=> Adenine. Adenosine + Orthophosphate <=> Adenine + alpha-D-Ribose 1-phosphate (R01561, EC 2.4.2.1). Catalysed by purine-nucleoside phosphorylase: SS05631_c38870; purine-nucleoside/S-methyl-5'-thioadenosine phosphorylase / adenosine deaminase: SS05631_c24140.
- Xanthine => Xanthosine 5'-phosphate. Xanthosine 5'-phosphate + Diphosphate <=> Xanthine + 5-Phospho-alpha-D-ribose 1-diphosphate (R02142, EC 2.4.2.22, 2.4.2.8). Catalysed by hypoxanthine phosphoribosyltransferase: SS05631_c30630; xanthine phosphoribosyltransferase: SS05631_c14790.
- Xanthosine 5'-phosphate => Xanthosine. Xanthosine 5'-phosphate + H2O <=> Xanthosine + Orthophosphate (R02719, EC 3.1.3.5). Catalysed by 5'/3'-nucleotidase: SS05631_c13170; 5'-nucleotidase / UDP-sugar diphosphatase: SS05631_c32590.
- Xanthosine <=> Xanthine. Xanthosine + Orthophosphate <=> Xanthine + alpha-D-Ribose 1-phosphate (R02297, EC 2.4.2.1). Catalysed by purine-nucleoside phosphorylase: SS05631_c38870.
- (S)-Allantoin <=> (R)(-)-Allantoin (R03925, EC 5.1.99.3). Catalysed by allantoin racemase: SS05631_c22080, SS05631_b58930.
- (S)-Ureidoglycine => (S)-Ureidoglycolate. (S)-Ureidoglycine + H2O <=> (S)-Ureidoglycolate + Ammonia (R05554, EC 3.5.3.26). Catalysed by (S)-ureidoglycine aminohydrolase: SS05631_b54250.
- (S)-Ureidoglycolate <=> Urea + Glyoxylate. (S)-Ureidoglycolate <=> Glyoxylate + Urea (R00776, EC 4.3.2.3). Catalysed by ureidoglycolate lyase: SS05631_b54310, SS05631_c24960.
- Urea => HCO3- + Ammonia. Urea + 2 H2O <=> HCO3- + 2 Ammonia (R13420, EC 3.5.1.5). Catalysed by urease subunit alpha: SS05631_c26100; urease subunit beta: SS05631_c26130; urease subunit gamma: SS05631_c26150.
- Carbamoyl phosphate => HCO3- + Ammonia. ATP + Ammonia + HCO3- <=> ADP + Carbamoyl phosphate + H2O (R00150, EC 2.7.2.2). Catalysed by carbamate kinase: SS05631_b63730.
- ATP => AMP. ATP + H2O <=> AMP + Diphosphate (R00087, EC 3.6.1.9). Catalysed by nucleoside triphosphate diphosphatase: SS05631_c12480.
- ATP => 3',5'-Cyclic AMP. ATP <=> 3',5'-Cyclic AMP + Diphosphate (R00089, EC 4.6.1.1). Catalysed by adenylate cyclase: SS05631_b53480, SS05631_b55790, SS05631_c09140, SS05631_c09220, SS05631_c33370, SS05631_c19900, SS05631_b57450, SS05631_c32200, SS05631_c40340, SS05631_b59600, SS05631_b61340, SS05631_c31490, SS05631_c01050, SS05631_c25900, SS05631_b62900, SS05631_c31460, SS05631_b49800, SS05631_c27390, SS05631_b51360, SS05631_c19610, SS05631_b52180, SS05631_c21300, SS05631_c14100, SS05631_c38770.
- 3',5'-Cyclic AMP => AMP. 3',5'-Cyclic AMP + H2O <=> AMP (R00191, EC 3.1.4.53). Catalysed by 3',5'-cyclic-AMP phosphodiesterase: SS05631_c01000.
- Guanine => GMP. GMP + Diphosphate <=> Guanine + 5-Phospho-alpha-D-ribose 1-diphosphate (R01229, EC 2.4.2.22, 2.4.2.8). Catalysed by hypoxanthine phosphoribosyltransferase: SS05631_c30630; xanthine phosphoribosyltransferase: SS05631_c14790.
- dGTP => dGMP. dGTP + H2O <=> dGMP + Diphosphate (R01855, EC 3.6.1.-). Catalysed by XTP/dITP diphosphohydrolase: SS05631_c00070.
- dGMP <=> Deoxyguanosine. dGMP + H2O <=> Deoxyguanosine + Orthophosphate (R01968, EC 3.1.3.5, 3.1.3.89). Catalysed by 5'/3'-nucleotidase: SS05631_c13170; 5'-nucleotidase: SS05631_c15120, SS05631_c08340; 5'-nucleotidase / UDP-sugar diphosphatase: SS05631_c32590.
- dGMP <=> dGDP. ATP + dGMP <=> ADP + dGDP (R02090, EC 2.7.4.8). Catalysed by guanylate kinase: SS05631_c08780.
- N6-Succino-2-amino-2'-deoxyadenylate => dZMP. N6-Succino-2-amino-2'-deoxyadenylate <=> dZMP + Fumarate (R12851, EC 4.3.2.2). Catalysed by adenylosuccinate lyase: SS05631_c15910.
- dZMP => dZDP. dZMP + ATP <=> dZDP + ADP (R12852, EC 2.7.4.8). Catalysed by guanylate kinase: SS05631_c08780.
- dZDP => dZTP. dZDP + ATP <=> dZTP + ADP (R12853, EC 2.7.4.6). Catalysed by nucleoside-diphosphate kinase: SS05631_c08950.
- Deoxyguanosine <=> Guanine. Deoxyguanosine + Orthophosphate <=> Guanine + 2-Deoxy-D-ribose 1-phosphate (R01969, EC 2.4.2.1). Catalysed by purine-nucleoside phosphorylase: SS05631_c38870.
- dGTP => Deoxyguanosine. dGTP + H2O <=> Deoxyguanosine + Triphosphate (R01856, EC 3.1.5.1). Catalysed by dGTPase: SS05631_c13060.
- GTP => GMP. GTP + H2O <=> GMP + Diphosphate (R00426, EC 3.6.1.9). Catalysed by nucleoside triphosphate diphosphatase: SS05631_c12480.
- GTP => Guanosine 3'-diphosphate 5'-triphosphate. ATP + GTP <=> AMP + Guanosine 3'-diphosphate 5'-triphosphate (R00429, EC 2.7.6.5). Catalysed by GTP diphosphokinase / guanosine-3',5'-bis(diphosphate) 3'-diphosphatase: SS05631_c08020.
- Guanosine 3'-diphosphate 5'-triphosphate <=> Guanosine 3',5'-bis(diphosphate). Guanosine 3'-diphosphate 5'-triphosphate + H2O <=> Guanosine 3',5'-bis(diphosphate) + Orthophosphate (R03409, EC 3.6.1.11, 3.6.1.40). Catalysed by exopolyphosphatase / guanosine-5'-triphosphate,3'-diphosphate pyrophosphatase: SS05631_c04580, SS05631_c09200.
- Guanosine 3',5'-bis(diphosphate) <=> GDP. Guanosine 3',5'-bis(diphosphate) + H2O <=> GDP + Diphosphate (R00336, EC 3.1.7.2). Catalysed by GTP diphosphokinase / guanosine-3',5'-bis(diphosphate) 3'-diphosphatase: SS05631_c08020.
- GTP => 3',5'-Cyclic GMP. GTP <=> 3',5'-Cyclic GMP + Diphosphate (R00434, EC 4.6.1.1). Catalysed by adenylate cyclase: SS05631_b53480, SS05631_b55790, SS05631_c09140, SS05631_c09220, SS05631_c33370, SS05631_c19900, SS05631_b57450, SS05631_c32200, SS05631_c40340, SS05631_b59600, SS05631_b61340, SS05631_c31490, SS05631_c01050, SS05631_c25900, SS05631_b62900, SS05631_c31460, SS05631_b49800, SS05631_c27390, SS05631_b51360, SS05631_c19610, SS05631_b52180, SS05631_c21300, SS05631_c14100, SS05631_c38770.
- IDP <=> ITP. ATP + IDP <=> ADP + ITP (R00722, EC 2.7.4.6). Catalysed by nucleoside-diphosphate kinase: SS05631_c08950.
- ITP => IMP. ITP + H2O <=> IMP + Diphosphate (R00720, EC 3.6.1.66). Catalysed by XTP/dITP diphosphohydrolase: SS05631_c00070; nucleoside triphosphate diphosphatase: SS05631_c12480.
- alpha-D-Ribose 1-phosphate <=> D-Ribose 5-phosphate (R01057, EC 5.4.2.2, 5.4.2.7). Catalysed by phosphoglucomutase: SS05631_c33250; phosphopentomutase: SS05631_c38920; phosphomannomutase / phosphoglucomutase: SS05631_c13920, SS05631_b58000.
- XTP => Xanthosine 5'-phosphate. XTP + H2O <=> Xanthosine 5'-phosphate + Diphosphate (R02720, EC 3.6.1.66). Catalysed by XTP/dITP diphosphohydrolase: SS05631_c00070.
- dIDP <=> dITP. ATP + dIDP <=> ADP + dITP (R03530, EC 2.7.4.6). Catalysed by nucleoside-diphosphate kinase: SS05631_c08950.
- dITP => 2'-Deoxyinosine 5'-phosphate. dITP + H2O <=> 2'-Deoxyinosine 5'-phosphate + Diphosphate (R03531, EC 3.6.1.66). Catalysed by XTP/dITP diphosphohydrolase: SS05631_c00070.
- 2',3'-Cyclic AMP => 3'-AMP. 2',3'-Cyclic AMP + H2O <=> 3'-AMP (R03537, EC 3.1.4.16). Catalysed by 2',3'-cyclic-nucleotide 2'-phosphodiesterase / 3'-nucleotidase: SS05631_c14900; 2',3'-cyclic-nucleotide 2'-phosphodiesterase: SS05631_c32050.
- 3'-AMP => Adenosine. 3'-AMP + H2O <=> Adenosine + Orthophosphate (R01562, EC 3.1.3.6). Catalysed by 2',3'-cyclic-nucleotide 2'-phosphodiesterase / 3'-nucleotidase: SS05631_c14900; 5'/3'-nucleotidase: SS05631_c13170.
- 2',3'-Cyclic GMP => Guanosine 3'-phosphate. 2',3'-Cyclic GMP + H2O <=> Guanosine 3'-phosphate (R05135, EC 3.1.4.16). Catalysed by 2',3'-cyclic-nucleotide 2'-phosphodiesterase / 3'-nucleotidase: SS05631_c14900; 2',3'-cyclic-nucleotide 2'-phosphodiesterase: SS05631_c32050.
- Guanosine 3'-phosphate => Guanosine. Guanosine 3'-phosphate + H2O <=> Guanosine + Orthophosphate (R02148, EC 3.1.3.6). Catalysed by 2',3'-cyclic-nucleotide 2'-phosphodiesterase / 3'-nucleotidase: SS05631_c14900; 5'/3'-nucleotidase: SS05631_c13170.
- Sulfate => Adenylyl sulfate. ATP + Sulfate <=> Diphosphate + Adenylyl sulfate (R00529, EC 2.7.7.4). Catalysed by bifunctional enzyme CysN/CysC: SS05631_b60020; sulfate adenylyltransferase subunit 1: SS05631_c06690; sulfate adenylyltransferase subunit 2: SS05631_c06700, SS05631_b60030.
- Adenylyl sulfate => 3'-Phosphoadenylyl sulfate. ATP + Adenylyl sulfate <=> ADP + 3'-Phosphoadenylyl sulfate (R00509, EC 2.7.1.25). Catalysed by bifunctional enzyme CysN/CysC: SS05631_b60020.

[Modules complete in this genome]
- De novo purine biosynthesis, PRPP + glutamine => IMP (M00048)
- Adenine ribonucleotide biosynthesis, IMP => ADP,ATP (M00049)
- Guanine ribonucleotide biosynthesis, IMP => GDP,GTP (M00050)
- PRPP biosynthesis, ribose-5P => PRPP (M00005)
- Guanine ribonucleotide degradation, GMP => Urate (M00959)
- Adenine ribonucleotide degradation, AMP => Urate (M00958)
